EMBL GEMs Terribacillus halophilus T h1: Starch and sucrose metabolism
Organism: Terribacillus halophilus T h1
3 reactions and 3 genes.
The model file names no subsystems; reactions are grouped by the subsystem or pathway that their identifiers have in BiGG, VMH, KEGG or MetaCyc, so a group may be only a fragment of its pathway.

1. Beta-glucosidase, EC 3.2.1.74
   H2O + Cellobiose => 2 D-Glucose  (cytosol)
   Genes: WP_077307431.1

2. Beta-glucoside kinase
   ATP + H2O + Cellobiose => ADP + D-Glucose 6-phosphate + D-Glucose + H+  (cytosol)
   Genes: WP_077307336.1

3. Alpha glucosidase, EC 3.2.1.20
   H2O + Maltose => 2 D-Glucose  (cytosol)
   Genes: WP_077306288.1

Genes: WP_077307431.1, WP_077307336.1, WP_077306288.1